A KEGG organism pathway
Organism: Mycolicibacter minnesotensis (Prokaryotes > Bacteria > Actinomycetota > Mycolicibacter)
Genes are placed on KEGG's reference pathway by orthology. The organism may not use every step.

Reaction sequence 1:
Step 1: Propanoyl-CoA => (S)-Methylmalonyl-CoA. ATP + Propanoyl-CoA + HCO3- <=> ADP + Orthophosphate + (S)-Methylmalonyl-CoA (R01859, EC 6.4.1.3). Catalysed by acetyl-CoA/propionyl-CoA/long-chain acyl-CoA carboxylase, biotin carboxylase, biotin carboxyl carrier protein: MMIN_07760; acetyl-CoA/propionyl-CoA carboxylase carboxyl transferase subunit: accD6 (MMIN_32480); propionyl-CoA/long-chain acyl-CoA carboxylase carboxyl transferase subunit: MMIN_07710; acyl-CoA carboxylase epsilon subunit: MMIN_07720.
Step 2: (S)-Methylmalonyl-CoA <=> (R)-Methylmalonyl-CoA. (R)-Methylmalonyl-CoA <=> (S)-Methylmalonyl-CoA (R02765, EC 5.1.99.1). Catalysed by methylmalonyl-CoA/ethylmalonyl-CoA epimerase: mce (MMIN_29230).
Step 3: (R)-Methylmalonyl-CoA <=> Succinyl-CoA (R00833, EC 5.4.99.2). Catalysed by methylmalonyl-CoA mutase: MMIN_38190, mutA (MMIN_38200).

Reaction sequence 2 (genes listed for only part of it):
Step 1: L-Leucine <=> 4-Methyl-2-oxopentanoate. L-Leucine + 2-Oxoglutarate <=> 4-Methyl-2-oxopentanoate + L-Glutamate (R01090, EC 2.6.1.42). Catalysed by branched-chain amino acid aminotransferase: ilvE (MMIN_33030).
Step 2: 4-Methyl-2-oxopentanoate + Enzyme N6-(lipoyl)lysine => [Dihydrolipoyllysine-residue (2-methylpropanoyl)transferase] S-(3-methylbutanoyl)dihydrolipoyllysine. 4-Methyl-2-oxopentanoate + Thiamin diphosphate <=> 3-Methyl-1-hydroxybutyl-ThPP + CO2 (R07601, EC 1.2.4.4). Catalysed by 2-oxoisovalerate dehydrogenase E1 component subunit alpha: bkdA (MMIN_30090); 2-oxoisovalerate dehydrogenase E1 component subunit beta: pdhB (MMIN_30100). Then: 3-Methyl-1-hydroxybutyl-ThPP + Enzyme N6-(lipoyl)lysine <=> [Dihydrolipoyllysine-residue (2-methylpropanoyl)transferase] S-(3-methylbutanoyl)dihydrolipoyllysine + Thiamin diphosphate (R07602, EC 1.2.4.4). Catalysed by 2-oxoisovalerate dehydrogenase E1 component subunit alpha: bkdA; 2-oxoisovalerate dehydrogenase E1 component subunit beta: pdhB.
Step 3: [Dihydrolipoyllysine-residue (2-methylpropanoyl)transferase] S-(3-methylbutanoyl)dihydrolipoyllysine => 3-Methylbutanoyl-CoA + Enzyme N6-(dihydrolipoyl)lysine. 3-Methylbutanoyl-CoA + Enzyme N6-(dihydrolipoyl)lysine <=> CoA + [Dihydrolipoyllysine-residue (2-methylpropanoyl)transferase] S-(3-methylbutanoyl)dihydrolipoyllysine (R04097, EC 2.3.1.168). Catalysed by 2-oxoisovalerate dehydrogenase E2 component (dihydrolipoyl transacylase): bkdC (MMIN_30110).
Step 4: Enzyme N6-(dihydrolipoyl)lysine => Enzyme N6-(lipoyl)lysine. Enzyme N6-(dihydrolipoyl)lysine + NAD+ <=> Enzyme N6-(lipoyl)lysine + NADH + H+ (R07618, EC 1.8.1.4). Catalysed by dihydrolipoyl dehydrogenase: lpdA (MMIN_21620).
Step 5: From the product of step 3: 3-Methylbutanoyl-CoA => 3-Methylcrotonyl-CoA. 3-Methylbutanoyl-CoA + FAD <=> 3-Methylcrotonyl-CoA + FADH2 (R04095, EC 1.3.8.7). Catalysed by acyl-CoA dehydrogenase: acd_1 (MMIN_02170), MMIN_05540, MMIN_05600, MMIN_06850, MMIN_19850, MMIN_24950, MMIN_25620.
Step 6: 3-Methylcrotonyl-CoA => 3-Methylglutaconyl-CoA. ATP + 3-Methylcrotonyl-CoA + HCO3- <=> ADP + Orthophosphate + 3-Methylglutaconyl-CoA (R04138, EC 6.4.1.4). Catalysed by 3-methylcrotonyl-CoA carboxylase alpha subunit: accA1 (MMIN_29980); 3-methylcrotonyl-CoA carboxylase beta subunit: accD1 (MMIN_29970).
Step 7: 3-Methylglutaconyl-CoA <=> (S)-3-Hydroxy-3-methylglutaryl-CoA. Reaction R02085. No gene is listed for this step.
Step 8: (S)-3-Hydroxy-3-methylglutaryl-CoA => Acetoacetate. (S)-3-Hydroxy-3-methylglutaryl-CoA <=> Acetyl-CoA + Acetoacetate (R01360, EC 4.1.3.4). Catalysed by hydroxymethylglutaryl-CoA lyase: MMIN_05580.

Further reactions:
* 3-Methyl-2-oxobutanoic acid + Thiamin diphosphate => 2-Methyl-1-hydroxypropyl-ThPP. 3-Methyl-2-oxobutanoic acid + Thiamin diphosphate <=> 2-Methyl-1-hydroxypropyl-ThPP + CO2 (R07599, EC 1.2.4.4). Catalysed by 2-oxoisovalerate dehydrogenase E1 component subunit alpha: bkdA; 2-oxoisovalerate dehydrogenase E1 component subunit beta: pdhB.
* 2-Methyl-1-hydroxypropyl-ThPP + Enzyme N6-(lipoyl)lysine <=> [Dihydrolipoyllysine-residue (2-methylpropanoyl)transferase] S-(2-methylpropanoyl)dihydrolipoyllysine + Thiamin diphosphate (R07600, EC 1.2.4.4). Catalysed by 2-oxoisovalerate dehydrogenase E1 component subunit alpha: bkdA; 2-oxoisovalerate dehydrogenase E1 component subunit beta: pdhB.
* (S)-3-Methyl-2-oxopentanoic acid + Thiamin diphosphate => 2-Methyl-1-hydroxybutyl-ThPP. (S)-3-Methyl-2-oxopentanoic acid + Thiamin diphosphate <=> 2-Methyl-1-hydroxybutyl-ThPP + CO2 (R07603, EC 1.2.4.4). Catalysed by 2-oxoisovalerate dehydrogenase E1 component subunit alpha: bkdA; 2-oxoisovalerate dehydrogenase E1 component subunit beta: pdhB.
* Enzyme N6-(lipoyl)lysine + 2-Methyl-1-hydroxybutyl-ThPP => [Dihydrolipoyllysine-residue (2-methylpropanoyl)transferase] S-(2-methylbutanoyl)dihydrolipoyllysine + Thiamin diphosphate. 2-Methyl-1-hydroxybutyl-ThPP + Enzyme N6-(lipoyl)lysine <=> [Dihydrolipoyllysine-residue (2-methylpropanoyl)transferase] S-(2-methylbutanoyl)dihydrolipoyllysine + Thiamin diphosphate (R07604, EC 1.2.4.4). Catalysed by 2-oxoisovalerate dehydrogenase E1 component subunit alpha: bkdA; 2-oxoisovalerate dehydrogenase E1 component subunit beta: pdhB.
* [Dihydrolipoyllysine-residue (2-methylpropanoyl)transferase] S-(2-methylbutanoyl)dihydrolipoyllysine => (S)-2-Methylbutanoyl-CoA + Enzyme N6-(dihydrolipoyl)lysine. (S)-2-Methylbutanoyl-CoA + Enzyme N6-(dihydrolipoyl)lysine <=> CoA + [Dihydrolipoyllysine-residue (2-methylpropanoyl)transferase] S-(2-methylbutanoyl)dihydrolipoyllysine (R03174, EC 2.3.1.168). Catalysed by 2-oxoisovalerate dehydrogenase E2 component (dihydrolipoyl transacylase): bkdC.
* (S)-2-Methylbutanoyl-CoA => 2-Methylbut-2-enoyl-CoA. (S)-2-Methylbutanoyl-CoA + Acceptor <=> 2-Methylbut-2-enoyl-CoA + Reduced acceptor (R03172, EC 1.3.8.5, 1.3.8.7). Catalysed by acyl-CoA dehydrogenase: acd_1, MMIN_05540, MMIN_05600, MMIN_06850, MMIN_19850, MMIN_24950, MMIN_25620; short-chain 2-methylacyl-CoA dehydrogenase: fadE19 (MMIN_29990).
* 2-Methylbut-2-enoyl-CoA => (2S,3S)-3-Hydroxy-2-methylbutanoyl-CoA. (2S,3S)-3-Hydroxy-2-methylbutanoyl-CoA <=> 2-Methylbut-2-enoyl-CoA + H2O (R04204, EC 4.2.1.17). Catalysed by enoyl-CoA hydratase: echA17 (MMIN_04740), echA8 (MMIN_26590), echA14 (MMIN_30120), MMIN_38430; 3-hydroxyacyl-CoA dehydrogenase / enoyl-CoA hydratase / 3-hydroxybutyryl-CoA epimerase: fadB (MMIN_23930).
* (2S,3S)-3-Hydroxy-2-methylbutanoyl-CoA <=> 2-Methylacetoacetyl-CoA. (2S,3S)-3-Hydroxy-2-methylbutanoyl-CoA + NAD+ <=> 2-Methylacetoacetyl-CoA + NADH + H+ (R04203, EC 1.1.1.35). Catalysed by 3-hydroxyacyl-CoA dehydrogenase / enoyl-CoA hydratase / 3-hydroxybutyryl-CoA epimerase: fadB.
* 2-Methylacetoacetyl-CoA => Propanoyl-CoA + Acetyl-CoA. Propanoyl-CoA + Acetyl-CoA <=> CoA + 2-Methylacetoacetyl-CoA (R00927, EC 2.3.1.16). Catalysed by acetyl-CoA acyltransferase: MMIN_02510, MMIN_12160, fadA6 (MMIN_12370), MMIN_27530.
* Acetyl-CoA <=> Acetoacetyl-CoA. 2 Acetyl-CoA <=> CoA + Acetoacetyl-CoA (R00238, EC 2.3.1.16, 2.3.1.9). Catalysed by acetyl-CoA C-acetyltransferase: MMIN_12160, fadA6, ltp3 (MMIN_11870), fadA2 (MMIN_19600), fadA (MMIN_23920), MMIN_25260, MMIN_26630, MMIN_29240, MMIN_35330, MMIN_35980; acetyl-CoA acyltransferase: MMIN_02510, MMIN_12160, fadA6, MMIN_27530.
* [Dihydrolipoyllysine-residue (2-methylpropanoyl)transferase] S-(2-methylpropanoyl)dihydrolipoyllysine => 2-Methylpropanoyl-CoA + Enzyme N6-(dihydrolipoyl)lysine. 2-Methylpropanoyl-CoA + Enzyme N6-(dihydrolipoyl)lysine <=> CoA + [Dihydrolipoyllysine-residue (2-methylpropanoyl)transferase] S-(2-methylpropanoyl)dihydrolipoyllysine (R02662, EC 2.3.1.168). Catalysed by 2-oxoisovalerate dehydrogenase E2 component (dihydrolipoyl transacylase): bkdC.
* 2-Methylpropanoyl-CoA => 2-Methylprop-2-enoyl-CoA. 2-Methylpropanoyl-CoA + Acceptor <=> 2-Methylprop-2-enoyl-CoA + Reduced acceptor (R02661, EC 1.3.8.5, 1.3.8.7). Catalysed by acyl-CoA dehydrogenase: acd_1, MMIN_05540, MMIN_05600, MMIN_06850, MMIN_19850, MMIN_24950, MMIN_25620; short-chain 2-methylacyl-CoA dehydrogenase: fadE19.
* 2-Methylprop-2-enoyl-CoA => (S)-3-Hydroxyisobutyryl-CoA. 2-Methylprop-2-enoyl-CoA + H2O <=> (S)-3-Hydroxyisobutyryl-CoA (R04224, EC 4.2.1.17). Catalysed by enoyl-CoA hydratase: echA17, echA8, echA14, MMIN_38430; 3-hydroxyacyl-CoA dehydrogenase / enoyl-CoA hydratase / 3-hydroxybutyryl-CoA epimerase: fadB.
* (S)-3-Hydroxyisobutyrate <=> (S)-Methylmalonate semialdehyde. (S)-3-Hydroxyisobutyrate + NAD+ <=> (S)-Methylmalonate semialdehyde + NADH + H+ (R05066, EC 1.1.1.31). Catalysed by 3-hydroxyisobutyrate dehydrogenase: mmsB (MMIN_09930).
* (S)-Methylmalonate semialdehyde => Methylmalonate. (S)-Methylmalonate semialdehyde + NAD+ + H2O <=> Methylmalonate + NADH + H+ (R03869, EC 1.2.1.3). Catalysed by aldehyde dehydrogenase (NAD+): MMIN_04620, MMIN_06820, MMIN_10560, aldA (MMIN_11300), MMIN_19340.
* 3-Methylcrotonyl-CoA <=> 3-Hydroxyisovaleryl-CoA. 3-Hydroxyisovaleryl-CoA <=> 3-Methylcrotonyl-CoA + H2O (R04137, EC 4.2.1.17). Catalysed by enoyl-CoA hydratase: echA17, echA8, echA14, MMIN_38430; 3-hydroxyacyl-CoA dehydrogenase / enoyl-CoA hydratase / 3-hydroxybutyryl-CoA epimerase: fadB.
* Acetoacetate <=> Acetoacetyl-CoA. Succinyl-CoA + Acetoacetate <=> Succinate + Acetoacetyl-CoA (R00410, EC 2.8.3.5). Catalysed by 3-oxoacid CoA-transferase subunit A: scoA (MMIN_29950); 3-oxoacid CoA-transferase subunit B: scoB (MMIN_29960).
* L-Valine <=> 3-Methyl-2-oxobutanoic acid. L-Valine + 2-Oxoglutarate <=> 3-Methyl-2-oxobutanoic acid + L-Glutamate (R01214, EC 2.6.1.42). Catalysed by branched-chain amino acid aminotransferase: ilvE.
* 2-Methyl-3-oxopropanoate => Propanoyl-CoA. 2-Methyl-3-oxopropanoate + CoA + NAD+ <=> Propanoyl-CoA + CO2 + NADH + H+ (R00922, EC 1.2.1.27). Catalysed by malonate-semialdehyde dehydrogenase (acetylating) / methylmalonate-semialdehyde dehydrogenase: mmsA (MMIN_09910).
* L-Isoleucine <=> (S)-3-Methyl-2-oxopentanoic acid. L-Isoleucine + 2-Oxoglutarate <=> (S)-3-Methyl-2-oxopentanoic acid + L-Glutamate (R02199, EC 2.6.1.42). Catalysed by branched-chain amino acid aminotransferase: ilvE.
* L-3-Aminoisobutanoate <=> (S)-Methylmalonate semialdehyde. L-3-Aminoisobutanoate + 2-Oxoglutarate <=> (S)-Methylmalonate semialdehyde + L-Glutamate (R04188, EC 2.6.1.22). Catalysed by 4-aminobutyrate aminotransferase / (S)-3-amino-2-methylpropionate transaminase / 5-aminovalerate transaminase: gabT (MMIN_00710).

This pathway is Valine, leucine and isoleucine degradation - Mycolicibacter minnesotensis.
KEGG pathway mmin00280
Class: Metabolism > Amino acid metabolism

Modules complete in this genome:
* Propanoyl-CoA metabolism, propanoyl-CoA => succinyl-CoA (M00741)
